# A0A3L6FVY0
Organism: Zea mays

Ligands in cell-cell communication lists:
1. B6U4D1: listed by PlantPhoneDB; from orthologs